Organism: Kutzneria kofuensis. Proteins placed by automatic annotation (unreviewed entries).

Sub-pathway: IMP from 5-formamido-1-(5-phospho-D-ribosyl)imidazole-4-carboxamide
Step 1 of 1: IMP cyclohydrolase (EC 3.5.4.10); phosphoribosylaminoimidazolecarboxamide formyltransferase (EC 2.1.2.3). Genes: purH (BJ998_004568, A0A7W9KIS6)
  IMP + H2O = 5-formamido-1-(5-phospho-D-ribosyl)imidazole-4-carboxamide [RHEA:18445]
  (6R)-10-formyltetrahydrofolate + 5-amino-1-(5-phospho-beta-D-ribosyl)imidazole-4-carboxamide = 5-formamido-1-(5-phospho-D-ribosyl)imidazole-4-carboxamide + (6S)-5,6,7,8-tetrahydrofolate [RHEA:22192]

Sub-pathway: N(1)-(5-phospho-D-ribosyl)glycinamide from 5-phospho-alpha-D-ribose 1-diphosphate
Step 1 of 2: amidophosphoribosyltransferase (EC 2.4.2.14). Genes: purF (BJ998_004118, A0A7W9KHX2)
  5-phospho-beta-D-ribosylamine + L-glutamate + diphosphate = 5-phospho-alpha-D-ribose 1-diphosphate + L-glutamine + H2O [RHEA:14905]
Step 2 of 2: phosphoribosylamine--glycine ligase (EC 6.3.4.13). Genes: purD (BJ998_004081, A0A7W9KI86)
  5-phospho-beta-D-ribosylamine + glycine + ATP = N(1)-(5-phospho-beta-D-ribosyl)glycinamide + ADP + phosphate + H(+) [RHEA:17453]

Sub-pathway: N(2)-formyl-N(1)-(5-phospho-D-ribosyl)glycinamide from N(1)-(5-phospho-D-ribosyl)glycinamide (10-formyl THF route)
Step 1 of 1: phosphoribosylglycinamide formyltransferase 1 (EC 2.1.2.2). Genes: purN (BJ998_004567, A0A7W9KIU1)
  N(1)-(5-phospho-beta-D-ribosyl)glycinamide + (6R)-10-formyltetrahydrofolate = N(2)-formyl-N(1)-(5-phospho-beta-D-ribosyl)glycinamide + (6S)-5,6,7,8-tetrahydrofolate + H(+) [RHEA:15053]

Sub-pathway: 5-amino-1-(5-phospho-D-ribosyl)imidazole from N(2)-formyl-N(1)-(5-phospho-D-ribosyl)glycinamide
Step 1 of 2: phosphoribosylformylglycinamidine synthase (EC 6.3.5.3). Genes: purS (BJ998_004102, A0A7W9KHU1), purL (BJ998_004104, A0A7W9KII6)
  N(2)-formyl-N(1)-(5-phospho-beta-D-ribosyl)glycinamide + L-glutamine + ATP + H2O = 2-formamido-N(1)-(5-O-phospho-beta-D-ribosyl)acetamidine + L-glutamate + ADP + phosphate + H(+) [RHEA:17129]
Step 1 of 2: phosphoribosylformylglycinamidine synthase (EC 6.3.5.3); glutaminase (EC 3.5.1.2). Genes: purQ (BJ998_004103, A0A7W9KHW2)
  N(2)-formyl-N(1)-(5-phospho-beta-D-ribosyl)glycinamide + L-glutamine + ATP + H2O = 2-formamido-N(1)-(5-O-phospho-beta-D-ribosyl)acetamidine + L-glutamate + ADP + phosphate + H(+) [RHEA:17129]
  L-glutamine + H2O = L-glutamate + NH4(+) [RHEA:15889]
Step 2 of 2: phosphoribosylformylglycinamidine cyclo-ligase (EC 6.3.3.1). Genes: purM (BJ998_004119, A0A7W9KIJ3)
  2-formamido-N(1)-(5-O-phospho-beta-D-ribosyl)acetamidine + ATP = 5-amino-1-(5-phospho-beta-D-ribosyl)imidazole + ADP + phosphate + H(+) [RHEA:23032]

Sub-pathway: 5-amino-1-(5-phospho-D-ribosyl)imidazole-4-carboxylate from 5-amino-1-(5-phospho-D-ribosyl)imidazole (N5-CAIR route)
Step 1 of 2: 5-(carboxyamino)imidazole ribonucleotide synthase (EC 6.3.4.18). Genes: purK (BJ998_004719, A0A7W9KJN8)
  5-amino-1-(5-phospho-beta-D-ribosyl)imidazole + hydrogencarbonate + ATP = 5-carboxyamino-1-(5-phospho-D-ribosyl)imidazole + ADP + phosphate + 2 H(+) [RHEA:19317]
Step 2 of 2: 5-(carboxyamino)imidazole ribonucleotide mutase (EC 5.4.99.18). Genes: purE (BJ998_004720, A0A7W9KKF0)
  5-carboxyamino-1-(5-phospho-D-ribosyl)imidazole + H(+) = 5-amino-1-(5-phospho-D-ribosyl)imidazole-4-carboxylate [RHEA:13193]

Sub-pathway: 5-amino-1-(5-phospho-D-ribosyl)imidazole-4-carboxamide from 5-amino-1-(5-phospho-D-ribosyl)imidazole-4-carboxylate
Step 1 of 2: phosphoribosylaminoimidazolesuccinocarboxamide synthase (EC 6.3.2.6). Genes: purC (BJ998_004098, A0A7W9KI62)
  5-amino-1-(5-phospho-D-ribosyl)imidazole-4-carboxylate + L-aspartate + ATP = (2S)-2-[5-amino-1-(5-phospho-beta-D-ribosyl)imidazole-4-carboxamido]succinate + ADP + phosphate + 2 H(+) [RHEA:22628]
Step 2 of 2: adenylosuccinate lyase (EC 4.3.2.2). Genes: BJ998_004095 (A0A7W9NHT7)
  (2S)-2-[5-amino-1-(5-phospho-beta-D-ribosyl)imidazole-4-carboxamido]succinate = 5-amino-1-(5-phospho-beta-D-ribosyl)imidazole-4-carboxamide + fumarate [RHEA:23920]
  N(6)-(1,2-dicarboxyethyl)-AMP = fumarate + AMP [RHEA:16853]

Sub-pathway: formate from 10-formyl-5,6,7,8-tetrahydrofolate
Step 1 of 1: formyltetrahydrofolate deformylase (EC 3.5.1.10). Genes: purU (BJ998_004240, A0A7W9KJL4)
  (6R)-10-formyltetrahydrofolate + H2O = (6S)-5,6,7,8-tetrahydrofolate + formate + H(+) [RHEA:19833]

Pathway: IMP biosynthesis via de novo pathway (purine metabolism) in Kutzneria kofuensis.
